Lipids in Flaviramulus ichthyoenteri Th78
Subsystem of EMBL GEMs Flaviramulus ichthyoenteri Th78, a genome-scale metabolic model of Flaviramulus ichthyoenteri Th78. It holds 7 reactions and 6 genes.
The model file names no subsystems; reactions are grouped by the subsystem or pathway that their identifiers have in BiGG, VMH, KEGG or MetaCyc, so a group may be only a fragment of its pathway.

- Acetyl-CoA + Decanoyl CoA <=> 3-Oxododecanoyl-CoA + CoA in the cytosol. Acetyl CoA C acyltransferase  decanoyl CoA (EC 2.3.1.16), encoded by WP_034043966.1.
- Acetyl-CoA + Dodecanoyl CoA n C120CoA <=> 3-Oxotetradecanoyl-CoA + CoA in the cytosol. Acetyl CoA C acyltransferase  dodecanoyl CoA, encoded by WP_034043966.1.
- O2 + 2 2-Methylbutanoyl-CoA => 2 H2O + 2 Trans-2-Methylbut-2-enoyl-CoA in the cytosol. Acyl CoA dehydrogenase  2 methylbutnoyl CoA (EC 1.3.99.2), encoded by WP_034043964.1.
- NAD+ + Decanoyl CoA <=> Trans-Dec-2-enoyl-CoA + H+ + NADH in the cytosol. Acyl CoA dehydrogenase  decanoyl CoA (EC 1.1.1, 1.3.99.3), encoded by WP_034041577.1.
- NAD+ + Dodecanoyl CoA n C120CoA <=> H+ + NADH + Trans Dodec 2 enoyl CoA in the cytosol. Acyl CoA dehydrogenase  dodecanoyl CoA, encoded by WP_034041577.1.
- NAD+ + 3-Hydroxy-2-methylpropanoate => H+ + NADH + S Methylmalonate semialdehyde in the cytosol. 3 hydroxyacyl CoA dehydrogenase, encoded by WP_034043967.1.
- Acetyl-CoA + 17 H+ + 6 Malonyl-CoA + 12 NADPH => 6 CO2 + 7 CoA + 5 H2O + 12 NADP+ + Tetradecanoate (n-C14:0) in the cytosol. B-ketoacyl synthetase (n-C14:0) (EC 2.3.1.41), encoded by WP_034042550.1 and WP_034043400.1.